Organism: Mycobacterium angelicum. Proteins placed by automatic annotation (unreviewed entries).

Sub-pathway: sn-glycerol 3-phosphate from glycerol
Step 1 of 1: glycerol kinase (EC 2.7.1.30). Genes: glpK (BST12_22965, A0A1W9ZGD4)
  glycerol + ATP = sn-glycerol 3-phosphate + ADP + H(+) [RHEA:21644]

Pathway: glycerol degradation via glycerol kinase pathway (polyol metabolism) in Mycobacterium angelicum.
